# D-Amino acid metabolism - Bacillus velezensis YAU B9601-Y2
KEGG pathway bqy00470
Organism: Bacillus velezensis YAU B9601-Y2 (Prokaryotes > Bacteria > Bacilli > Bacillus)
Genes are placed on KEGG's reference pathway by orthology. The organism may not use every step.
Class: Metabolism > Metabolism of other amino acids

## Reactions
- D-Ornithine <=> 5-Amino-2-oxopentanoic acid. D-Ornithine + 2-Oxo acid <=> 5-Amino-2-oxopentanoic acid + D-Amino acid (R02459, EC 2.6.1.21). Catalysed by D-alanine transaminase: dat (MUS_1006).
- D-Arginine <=> 5-Guanidino-2-oxopentanoate. D-Arginine + 2-Oxo acid <=> 5-Guanidino-2-oxopentanoate + D-Amino acid (R02924, EC 2.6.1.21). Catalysed by D-alanine transaminase: dat.
- L-Arginine <=> D-Arginine (R00567, EC 5.1.1.10). Catalysed by amino-acid racemase: racX (MUS_0503).
- L-Alanine <=> D-Alanine (R00401, EC 5.1.1.1). Catalysed by alanine racemase: alr (MUS_0468), yncD (MUS_2718).
- D-Alanine <=> Pyruvate. D-Alanine + 2-Oxoglutarate <=> Pyruvate + D-Glutamate (R01148, EC 2.6.1.21). Catalysed by D-alanine transaminase: dat.
- D-Alanine => D-Alanyl-D-alanine. ATP + 2 D-Alanine <=> ADP + Orthophosphate + D-Alanyl-D-alanine (R01150, EC 6.3.2.4). Catalysed by D-alanine-D-alanine ligase: ddl (MUS_0459).
- D-Alanine <=> Pyruvate. D-Amino acid + Pyruvate <=> 2-Oxo acid + D-Alanine (R01344, EC 2.6.1.21). Catalysed by D-alanine transaminase: dat.
- D-Alanine => O-D-Alanyl-poly(ribitol phosphate). ATP + D-Alanine + Poly(ribitol phosphate) <=> AMP + Diphosphate + O-D-Alanyl-poly(ribitol phosphate) (R02718, EC 6.1.1.13). Catalysed by D-alanine--poly(phosphoribitol) ligase subunit 1: dltA (MUS_4244); D-alanine--poly(phosphoribitol) ligase subunit 2: dltC (MUS_4246).
- L-Glutamine <=> D-Glutamine (R00579, EC 5.1.1.10). Catalysed by amino-acid racemase: racX.
- D-Glutamine => D-Glutamate. D-Glutamine + H2O <=> D-Glutamate + Ammonia (R01579, EC 3.5.1.2). Catalysed by glutaminase: ybgJ (MUS_0240), ylaM1 (MUS_1629); phosphoribosylformylglycinamidine synthase subunit PurQ / glutaminase: purQ (MUS_0663).
- D-Glutamate => UDP-N-acetylmuramoyl-L-alanyl-D-glutamate. ATP + UDP-N-acetylmuramoyl-L-alanine + D-Glutamate <=> ADP + Orthophosphate + UDP-N-acetylmuramoyl-L-alanyl-D-glutamate (R02783, EC 6.3.2.9). Catalysed by UDP-N-acetylmuramoylalanine--D-glutamate ligase: murD (MUS_1669).
- N-Acetyl-D-glutamate <=> N-Acetyl-L-glutamate (R13097, EC 5.1.1.25). Catalysed by L-Ala-D/L-Glu epimerase / N-acetyl-D-glutamate racemase: tcbD (MUS_1373), ykfB (MUS_1375).
- L-Glutamate <=> D-Glutamate (R00260, EC 5.1.1.3). Catalysed by glutamate racemase: racE (MUS_3112).
- L-Serine <=> D-Serine (R00589, EC 5.1.1.10). Catalysed by amino-acid racemase: racX.
- D-Serine <=> Pyruvate. D-Serine <=> Pyruvate + Ammonia (R00221, EC 4.3.1.18). Catalysed by D-serine dehydratase: dsdA (MUS_2629).
- L-Ornithine <=> D-Ornithine (R00672, EC 5.1.1.10). Catalysed by amino-acid racemase: racX.
- D-Phenylalanine <=> Phenylpyruvate. D-Phenylalanine + 2-Oxoglutarate <=> Phenylpyruvate + D-Glutamate (R01582, EC 2.6.1.21). Catalysed by D-alanine transaminase: dat.
- L-Cysteine <=> D-Cysteine (R00903, EC 5.1.1.10). Catalysed by amino-acid racemase: racX.
- LL-2,6-Diaminoheptanedioate <=> meso-2,6-Diaminoheptanedioate (R02735, EC 5.1.1.7). Catalysed by diaminopimelate epimerase: dapF (MUS_3516).
- meso-2,6-Diaminoheptanedioate => L-Lysine. meso-2,6-Diaminoheptanedioate <=> L-Lysine + CO2 (R00451, EC 4.1.1.20). Catalysed by diaminopimelate decarboxylase: lysA (MUS_2585).
- L-Lysine <=> D-Lysine (R00460, EC 5.1.1.10). Catalysed by amino-acid racemase: racX.
- D-Lysine => 6-Amino-2-oxohexanoate. D-Lysine + 2-Oxo acid <=> 6-Amino-2-oxohexanoate + D-Amino acid (R02851, EC 2.6.1.21). Catalysed by D-alanine transaminase: dat.

## Compounds on the reference map, across all species
Pyruvate; L-Glutamate; 2-Oxoglutarate; Oxaloacetate; Glycine; L-Alanine; L-Lysine; L-Aspartate; L-Arginine; L-Glutamine; L-Serine; L-Methionine; L-Ornithine; L-Phenylalanine; Acetaldehyde; L-Cysteine; D-Alanine; Putrescine; L-Histidine; L-Proline; Phenylpyruvate; L-Threonine; D-Glutamate; D-Aspartate; 5-Aminopentanoate; 2,5-Dioxopentanoate; D-Ornithine; N-Acetyl-L-glutamate; LL-2,6-Diaminoheptanedioate; meso-2,6-Diaminoheptanedioate; UDP-N-acetylmuramoyl-L-alanyl-D-glutamate; D-Lysine; D-Serine; D-Proline; D-Arginine; D-Cysteine; D-Glutamine; D-Threonine; D-Methionine; D-Alanyl-D-alanine; 5-Amino-2-oxopentanoic acid; Hydroxyproline; 4-Methylthio-2-oxobutanoic acid; Bacitracin; Cadaverine; D-Lombricine; 5-Oxo-D-proline; D-Phenylalanine; N-Phospho-D-lombricine; 6-Amino-2-oxohexanoate; 2-Amino-4-oxopentanoic acid; cis-4-Hydroxy-D-proline; 1-Pyrroline-2-carboxylate; 5-Guanidino-2-oxopentanoate; 5-D-Glutamyl-D-glutamyl-peptide; (2R,4S)-2,4-Diaminopentanoate; O-D-Alanyl-poly(ribitol phosphate); 1-Pyrroline-4-hydroxy-2-carboxylate; D-Alanyl-alanyl-poly(glycerolphosphate); (2R,5S)-2,5-Diaminohexanoate; N-Acetyl-D-phenylalanine; 2-Amino-5-oxohexanoate; Linatine; 2-Oxo-4-hydroxy-5-aminovalerate; Pyrrole-2-carboxylate; D-Histidine; Staphylopine; (2S)-2-Amino-4-{[(1R)-1-carboxy-2-(1H-imidazol-4-yl)ethyl]amino}butanoate; N-Acetyl-D-glutamate

## Related pathways
- Glycolysis / Gluconeogenesis; Citrate cycle (TCA cycle); Alanine, aspartate and glutamate metabolism; Glycine, serine and threonine metabolism; Cysteine and methionine metabolism; Lysine biosynthesis; Lysine degradation; Arginine and proline metabolism; Histidine metabolism; Phenylalanine metabolism; Peptidoglycan biosynthesis; Pyruvate metabolism
